# Inositol phosphate metabolism - Anaerostipes hadrus
KEGG pathway bprl00562
Organism: Anaerostipes hadrus (Prokaryotes > Bacteria > Clostridia > Anaerostipes)
Derived from the reference map by orthology, which does not show that the pathway is active here.
Class: Metabolism > Carbohydrate metabolism

[Reactions]
- myo-Inositol <=> 2,4,6/3,5-Pentahydroxycyclohexanone. myo-Inositol + NAD+ <=> 2,4,6/3,5-Pentahydroxycyclohexanone + NADH + H+ (R01183, EC 1.1.1.18). Catalysed by myo-inositol 2-dehydrogenase / D-chiro-inositol 1-dehydrogenase: CL2_16220, CL2_16290, CL2_16460.
- 2,4,6/3,5-Pentahydroxycyclohexanone <=> 3D-3,5/4-Trihydroxycyclohexane-1,2-dione. 2,4,6/3,5-Pentahydroxycyclohexanone <=> 3D-3,5/4-Trihydroxycyclohexane-1,2-dione + H2O (R02782, EC 4.2.1.44). Catalysed by inosose dehydratase: CL2_16240, CL2_16320.
- 3D-3,5/4-Trihydroxycyclohexane-1,2-dione => 5-Deoxy-D-glucuronate. 3D-3,5/4-Trihydroxycyclohexane-1,2-dione + H2O <=> 5-Deoxy-D-glucuronate (R08603, EC 3.7.1.22). Catalysed by 3D-(3,5/4)-trihydroxycyclohexane-1,2-dione acylhydrolase (decyclizing): CL2_16390.
- 5-Deoxy-D-glucuronate <=> 2-Deoxy-5-keto-D-gluconic acid (R08503, EC 5.3.1.30). Catalysed by 5-deoxy-glucuronate isomerase: CL2_16400.
- 2-Deoxy-5-keto-D-gluconic acid => 2-Deoxy-5-keto-D-gluconic acid 6-phosphate. 2-Deoxy-5-keto-D-gluconic acid + ATP <=> 2-Deoxy-5-keto-D-gluconic acid 6-phosphate + ADP (R05661, EC 2.7.1.92). Catalysed by 5-dehydro-2-deoxygluconokinase: CL2_16380.
- Glycerone phosphate => D-Glyceraldehyde 3-phosphate. D-Glyceraldehyde 3-phosphate <=> Glycerone phosphate (R01015, EC 5.3.1.1). Catalysed by triosephosphate isomerase (TIM): CL2_29550.
- 1D-chiro-Inositol <=> 1-Keto-D-chiro-inositol. 1D-chiro-Inositol + NAD+ <=> 1-Keto-D-chiro-inositol + NADH + H+ (R09951, EC 1.1.1.369). Catalysed by myo-inositol 2-dehydrogenase / D-chiro-inositol 1-dehydrogenase: CL2_16220, CL2_16290, CL2_16460.
- 1-Keto-D-chiro-inositol <=> 2,4,6/3,5-Pentahydroxycyclohexanone (R09952, EC 5.3.99.11). Catalysed by 2-keto-myo-inositol isomerase: CL2_16300.
- scyllo-Inositol <=> 2,4,6/3,5-Pentahydroxycyclohexanone. scyllo-Inositol + NADP+ <=> 2,4,6/3,5-Pentahydroxycyclohexanone + NADPH + H+ (R09954, EC 1.1.1.-). Catalysed by scyllo-inositol 2-dehydrogenase (NADP+): CL2_00320, CL2_08380, CL2_22350.

[Compounds on the reference map, across all species]
Acetyl-CoA; D-Glucose 6-phosphate; Glycerone phosphate; D-Glyceraldehyde 3-phosphate; myo-Inositol; D-Glucuronate; 3-Oxopropanoate; D-Tagaturonate; 1,2-Diacyl-sn-glycerol; 2,4,6/3,5-Pentahydroxycyclohexanone; Inositol 1-phosphate; 1-Phosphatidyl-D-myo-inositol; Phytic acid; 1D-myo-Inositol 1,4-bisphosphate; 1D-myo-Inositol 1,3,4-trisphosphate; D-myo-Inositol 1,4,5-trisphosphate; 1D-myo-Inositol 1,3,4,5-tetrakisphosphate; 1-Phosphatidyl-1D-myo-inositol 4-phosphate; 1D-myo-Inositol 1,3,4,5,6-pentakisphosphate; myo-Inositol 4-phosphate; D-Bornesitol; L-Bornesitol; 1D-myo-Inositol 3-phosphate; D-myo-Inositol 1,3-bisphosphate; D-myo-Inositol 3,4-bisphosphate; 3D-3,5/4-Trihydroxycyclohexane-1,2-dione; 1D-myo-Inositol 1,3,4,6-tetrakisphosphate; 1D-myo-Inositol 3,4,5,6-tetrakisphosphate; 1-Phosphatidyl-1D-myo-inositol 3-phosphate; D-myo-Inositol 1,2,4,5,6-pentakisphosphate; Inositol 1,2,3,5,6-pentakisphosphate; 1-Phosphatidyl-D-myo-inositol 4,5-bisphosphate; Phosphatidylinositol-3,4,5-trisphosphate; scyllo-Inositol; 2-Deoxy-5-keto-D-gluconic acid; 2-Deoxy-5-keto-D-gluconic acid 6-phosphate; 1-Diphosinositol pentakisphosphate; 5-PP-InsP5; 1-Phosphatidyl-1D-myo-inositol 3,4-bisphosphate; 1D-myo-Inositol 1,4,5,6-tetrakisphosphate; 1-Phosphatidyl-1D-myo-inositol 3,5-bisphosphate; 1-Phosphatidyl-1D-myo-inositol 5-phosphate; 5-Deoxy-D-glucuronate; CDP-1L-myo-inositol; Bis(1L-myo-inositol)-3,1'-phosphate 1-phosphate; 1D-chiro-Inositol; 1-Keto-D-chiro-inositol; 1D-myo-Inositol 1,5-bis(diphosphate) 2,3,4,6-tetrakisphosphate; 3-Dehydro-scyllo-inosose; 5-Dehydro-L-gluconate

[Related pathways]
- Glycolysis / Gluconeogenesis; Citrate cycle (TCA cycle); Pentose and glucuronate interconversions; Glycerophospholipid metabolism
